RNA biosynthesis > RNA polymerase II-dependent transcription > transcription initiation > TFIIh basal transcription factor complex > core module > component TFB4
Spirodela polyrhiza, MapMan bin assignment (PLAZA 5.0)

Identifier: 15.3.3.5.1.6
Parent bin: RNA biosynthesis > RNA polymerase II-dependent transcription > transcription initiation > TFIIh basal transcription factor complex > core module

Genes assigned to this bin (1):
- Spipo15G0023100
